MapMan bin: Clade-specific metabolism > Brassicaceae > glucosinolate biosynthesis > secondary modifications
Species: Daucus carota
Database: MapMan bin assignment (PLAZA 5.0)
Identifier: 30.1.1.10
Parent bin: Clade-specific metabolism > Brassicaceae > glucosinolate biosynthesis
Child terms with annotated genes: Clade-specific metabolism > Brassicaceae > glucosinolate biosynthesis > secondary modifications > benzoyl-CoA ligase (BZO1) (1)

Clade-specific metabolism > Brassicaceae > glucosinolate biosynthesis > secondary modifications > benzoyl-CoA ligase (BZO1) (1):
- DCAR_014140
